Glycerol degradation via glycerol kinase pathway in [Pantoea] beijingensis

Class: Polyol metabolism. Proteins placed by automatic annotation (unreviewed entries).

Sub-pathway: sn-glycerol 3-phosphate from glycerol
Step 1 of 1: glycerol kinase (EC 2.7.1.30). Genes: glpK (ED28_04130, A0A443IGN1)
  glycerol + ATP = sn-glycerol 3-phosphate + ADP + H(+) [RHEA:21644]
